Organism: Granulicatella balaenopterae. Proteins placed by automatic annotation (unreviewed entries).

Sub-pathway: glycine from L-serine
Step 1 of 1: glycine hydroxymethyltransferase (EC 2.1.2.1). Genes: glyA (SAMN05421767_1488, A0A1H9NYF6)
  (6R)-5,10-methylene-5,6,7,8-tetrahydrofolate + glycine + H2O = (6S)-5,6,7,8-tetrahydrofolate + L-serine [RHEA:15481]

Pathway: glycine biosynthesis (amino-acid biosynthesis) in Granulicatella balaenopterae.
